RNA processing > organelle machinery > pre-mRNA splicing > plastidial RNA splicing > splicing factor (CFM2)
Medicago truncatula, MapMan bin assignment (PLAZA 5.0)

Identifier: 16.11.4.1.2
Parent bin: RNA processing > organelle machinery > pre-mRNA splicing > plastidial RNA splicing

Genes assigned to this bin (1):
- Medtr6g008410
